One subsystem of AGORA2 Parabacteroides goldsteinii CL02T12C30, a genome-scale metabolic model of Parabacteroides goldsteinii CL02T12C30, version 2.01: 64 reactions and 53 genes.
Reactions are grouped by the subsystem they have in other AGORA2 strains.

1. Adenylate Kinase, EC 2.7.4.3
   AMP + ATP <=> 2 ADP  (cytoplasm)
   Genes: 999418.3.5141_17.peg
   Rhea 12976; KEGG R00127; MetaNetX MNXR95450

2. Adentylate Kinase (GTP), EC 2.7.4.10, 2.7.4.4
   AMP + GTP <=> ADP + GDP  (cytoplasm)
   Genes: 999418.3.5141_17.peg
   MetaNetX MNXR95452

3. Adenylate Cyclase, EC 4.6.1.1
   ATP => 3,5-cyclic AMP(1-) + Diphosphate  (cytoplasm)
   Genes: HMPREF1076_RS16695 or HMPREF1076_RS06815 or HMPREF1076_RS07350 or HMPREF1076_RS07350 or HMPREF1076_RS16695 or HMPREF1076_RS06815
   Rhea 15392; KEGG R00089; MetaNetX MNXR95444

4. Adenosine Kinase, EC 2.7.1.20, 2.7.1.74
   Adenosine + ATP => ADP + AMP + H+  (cytoplasm)
   Genes: HMPREF1076_RS24945 or WP_007659003.1
   Rhea 20827; KEGG R00185; MetaNetX MNXR95456

5. ADPribose Diphosphatase, EC 3.6.1.13
   ADPribose + H2O => AMP + 2 H+ + alpha-D-Ribose 5-phosphate  (cytoplasm)
   Genes: WP_007656537.1 or HMPREF1076_RS17990
   MetaNetX MNXR95480

6. Adenylyl-Selenate Kinase, EC 2.7.1.25
   Adenylylselenate + ATP => 3-Phosphoadenylylselenate + ADP + H+  (cytoplasm)
   Genes: WP_007655981.1
   MetaNetX MNXR68294

7. Adenosine Monophosphate Deaminase, EC 3.5.4.17, 3.5.4.6
   AMP + H2O + H+ => IMP + Ammonium  (cytoplasm)
   Genes: K6V26_RS20460 [WP_007655830.1] or WP_009860189.1
   Rhea 14780; KEGG R00181; MetaNetX MNXR95824

8. Adenylosuccinate Synthase, EC 6.3.4.4
   L-aspartate + GTP + IMP => N6-(1,2-Dicarboxyethyl)-AMP + GDP + 2 H+ + phosphate  (cytoplasm)
   Genes: 999418.3.2589.peg
   Rhea 15756; KEGG R01135; MetaNetX MNXR95495

9. IMP Dehydrogenase, EC 1.1.1.205
   H2O + IMP + NAD+ => H+ + NADH + Xanthosine 5-phosphate  (cytoplasm)
   Genes: 999418.3.2216_19.peg or 999418.3.4390_19.peg or 999418.3.4391_19.peg
   Rhea 11711; KEGG R01130; MetaNetX MNXR100830

10. GMP Synthase, EC 6.3.5.2
   ATP + L-glutamine + H2O + Xanthosine 5-phosphate => AMP + L-glutamate + GMP + 2 H+ + Diphosphate  (cytoplasm)
   Genes: 999418.3.100_17.peg or 999418.3.5100_17.peg
   Rhea 11683; KEGG R01231; MetaNetX MNXR100384

11. Guanylate Kinase (GMP:ATP), EC 2.7.4.8
   ATP + GMP <=> ADP + GDP  (cytoplasm)
   Genes: HMPREF1076_RS21460 or WP_007657745.1 or HMPREF1076_RS21460 or WP_007657745.1
   Rhea 20783; KEGG R00332; MetaNetX MNXR100144

12. guanylate kinase (GMPdATP), EC 2.7.4.8
   dATP + GMP <=> dADP + GDP  (cytoplasm)
   Genes: HMPREF1076_RS21460 or WP_007657745.1
   MetaNetX MNXR69139

13. adenylate kinase (dATP)
   AMP + dATP <=> ADP + dADP  (cytoplasm)
   Genes: 999418.3.5141_17.peg

14. Nucleoside-Diphosphate Kinase (ATP:dADP), EC 2.7.4.6
   ATP + dADP <=> ADP + dATP  (cytoplasm)
   Genes: HMPREF1076_RS21720 or ndk [WP_007657824.1]
   Rhea 27677; KEGG R01137; MetaNetX MNXR101940

15. ATP:AMP Phosphotransferase Ec:2.7.4.11
   ATP + dAMP(2-) <=> ADP + dADP  (cytoplasm)
   Genes: HMPREF1076_RS25085 or WP_007659038.1
   MetaNetX MNXR68634

16. AMP nucleosidase, EC 3.2.2.4
   AMP + H2O => Adenine + alpha-D-Ribose 5-phosphate  (cytoplasm)
   Genes: K6V26_RS09875 [WP_007656836.1] or HMPREF1076_RS18815
   MetaNetX MNXR68363

17. Purine-Nucleoside Phosphorylase (Adenosine), EC 2.4.2.1
   Adenosine + phosphate <=> Adenine + alpha-D-Ribose 1-phosphate  (cytoplasm)
   Genes: HMPREF1076_RS10585 or HMPREF1076_RS09090 or WP_007653414.1
   Rhea 27645; KEGG R01561; MetaNetX MNXR103343

18. Purine-Nucleoside Phosphorylase (Xanthosine), EC 2.4.2.-, 2.4.2.1
   phosphate + xanthosine <=> alpha-D-Ribose 1-phosphate + Xanthine  (cytoplasm)
   Genes: HMPREF1076_RS10585 or HMPREF1076_RS09090 or WP_007653414.1
   Rhea 27641; KEGG R02297; MetaNetX MNXR103349

19. 3, 5-Bisphosphate Nucleotidase, EC 3.1.3.7, 3.1.3.97
   H2O + adenosine 3,5-bismonophosphate(4-) => AMP + phosphate  (cytoplasm)
   Genes: HMPREF1076_RS19205
   Rhea 10043; KEGG R00188; MetaNetX MNXR96321

20. ATPcytidine 5-Phosphotransferase, EC 2.7.1.213, 2.7.1.48
   ATP + Cytidine => ADP + CMP + H+  (cytoplasm)
   Genes: HMPREF1076_RS03275
   Rhea 24677; KEGG R00513; MetaNetX MNXR97041

21. cytidine kinase (GTP), EC 2.7.1.213, 2.7.1.48
   Cytidine + GTP => CMP + GDP + H+  (cytoplasm)
   Genes: HMPREF1076_RS03275
   Rhea 28165; KEGG R00517; MetaNetX MNXR97042

22. Cytidylate Kinase (CMP), EC 2.7.4.14, 2.7.4.25
   ATP + CMP <=> ADP + CDP  (cytoplasm)
   Genes: HMPREF1076_RS13285 or K6V26_RS06930 [WP_007653382.1] or HMPREF1076_RS09020 or cmk [WP_007654878.1]
   Rhea 11603; KEGG R00512; MetaNetX MNXR97047

23. adenylate kinase (CTP)
   AMP + CTP <=> ADP + CDP  (cytoplasm)
   Genes: 999418.3.5141_17.peg

24. Nucleoside-Diphosphate Kinase (ATP:CDP), EC 2.7.4.6
   ATP + CDP <=> ADP + CTP  (cytoplasm)
   Genes: HMPREF1076_RS21720 or ndk [WP_007657824.1]
   Rhea 25240; KEGG R00570; MetaNetX MNXR101936

25. ribonucleoside-triphosphate reductase (CTP), EC 1.17.4.2
   CTP + Reduced thioredoxin => dCTP + H2O + Oxidized thioredoxin  (cytoplasm)
   Genes: HMPREF1076_RS15705 or K6V26_RS19935 [WP_007655665.1]
   KEGG R02022; MetaNetX MNXR104076

26. adenylate kinase (dCTP)
   AMP + dCTP <=> ADP + dCDP  (cytoplasm)
   Genes: 999418.3.5141_17.peg

27. Cytidylate Kinase (dCMP), EC 2.7.4.13, 2.7.4.14, 2.7.4.25
   ATP + dCMP <=> ADP + dCDP  (cytoplasm)
   Genes: HMPREF1076_RS13285 or K6V26_RS06930 [WP_007653382.1] or HMPREF1076_RS09020 or cmk [WP_007654878.1]
   Rhea 25097; KEGG R01665; MetaNetX MNXR97053

28. Nucleoside-Diphosphate Kinase (ATP:dCDP), EC 2.7.4.6
   ATP + dCDP <=> ADP + dCTP  (cytoplasm)
   Genes: HMPREF1076_RS21720 or ndk [WP_007657824.1]
   Rhea 27681; KEGG R02326; MetaNetX MNXR101939

29. Deoxyguanylate Kinase (dGMP:ATP), EC 2.7.4.12, 2.7.4.13, 2.7.4.8
   ATP + dGMP <=> ADP + dGDP  (cytoplasm)
   Genes: WP_007657745.1 or HMPREF1076_RS21460 or thiL [WP_007653813.1] or HMPREF1076_RS21460 or WP_007657745.1
   Rhea 12700; KEGG R02090; MetaNetX MNXR97320

30. adenylate kinase (dGTP)
   AMP + dGTP <=> ADP + dGDP  (cytoplasm)
   Genes: 999418.3.5141_17.peg

31. Nucleoside-Diphosphate Kinase (ATP:dGDP), EC 2.7.4.6
   ATP + dGDP <=> ADP + dGTP  (cytoplasm)
   Genes: HMPREF1076_RS21720 or ndk [WP_007657824.1]
   Rhea 27693; KEGG R01857; MetaNetX MNXR96118

32. Nucleoside triphosphate tripolyhydrolase, EC 3.1.5.1
   dGTP + H2O => Deoxyguanosine + triphosphate(5-)  (cytoplasm)
   Genes: HMPREF1076_RS02315
   MetaNetX MNXR69563

33. adenylate kinase (Inorganic triphosphate), EC 2.7.4.3
   AMP + triphosphate(5-) <=> ADP + Diphosphate  (cytoplasm)
   Genes: WP_007659038.1 or HMPREF1076_RS25085
   MetaNetX MNXR480

34. Deoxyuridine Kinase (ATP:Deoxyuridine), EC 2.7.1.145, 2.7.1.21
   ATP + Deoxyuridine => ADP + dUMP + H+  (cytoplasm)
   Genes: cysC [WP_007656948.1]
   Rhea 28209; KEGG R02099; MetaNetX MNXR97817

35. Thymidylate Synthase, EC 2.1.1.45
   dUMP + 5,10-Methylenetetrahydrofolate => 7,8-Dihydrofolate + dTMP  (cytoplasm)
   Genes: 999418.3.2711_20.peg
   KEGG R02101; MetaNetX MNXR104889

36. DTMP Kinase, EC 2.7.4.12, 2.7.4.13, 2.7.4.9
   ATP + dTMP => ADP + dTDP  (cytoplasm)
   Genes: thiL [WP_007653813.1]
   Rhea 13520; KEGG R02094; MetaNetX MNXR97804

37. adenylate kinase (dTTP)
   AMP + dTTP <=> ADP + dTDP  (cytoplasm)
   Genes: 999418.3.5141_17.peg

38. Nucleoside-Diphosphate Kinase (ATP:dTDP), EC 2.7.4.6
   ATP + dTDP <=> ADP + dTTP  (cytoplasm)
   Genes: HMPREF1076_RS21720 or ndk [WP_007657824.1]
   Rhea 27685; KEGG R02093; MetaNetX MNXR101937

39. ATP:dUMP Phosphotransferase, EC 3.2.1.18
   ATP + dUMP <=> ADP + dUDP  (cytoplasm)
   Genes: WP_007657745.1 or HMPREF1076_RS21460
   MetaNetX MNXR70065

40. adenylate kinase (dUTP)
   AMP + dUTP <=> ADP + dUDP  (cytoplasm)
   Genes: 999418.3.5141_17.peg

41. Nucleoside-Diphosphate Kinase (ATP:dUDP), EC 2.7.4.6
   ATP + dUDP <=> ADP + dUTP  (cytoplasm)
   Genes: HMPREF1076_RS21720 or ndk [WP_007657824.1]
   Rhea 28585; KEGG R02331; MetaNetX MNXR101938

42. Deoxyuridine Phosphorylase, EC 2.4.2.1, 2.4.2.2, 2.4.2.3, 2.4.2.4
   Deoxyuridine + phosphate <=> 2-Deoxy-D-ribose 1-phosphate + uracil  (cytoplasm)
   Genes: HMPREF1076_RS10585 or HMPREF1076_RS09090 or WP_007653414.1
   Rhea 22827; KEGG R02484; MetaNetX MNXR97818

43. Guanosine ribohydrolase, EC 3.2.2.1
   Guanosine + H2O => Guanine + D-ribose  (cytoplasm)
   Genes: HMPREF1076_RS22835 or HMPREF1076_RS16260 or HMPREF1076_RS16225
   MetaNetX MNXR69180

44. Inosine hydrolase, EC 3.2.2.8
   H2O + Inosine => Hypoxanthine + D-ribose  (cytoplasm)
   Genes: HMPREF1076_RS16225 or HMPREF1076_RS16260 or HMPREF1076_RS22835
   MetaNetX MNXR69281

45. Hypoxanthine:Oxygen Oxidoreductase, EC 1.17.3.2
   H2O + Hypoxanthine + O2 => Hydrogen peroxide + Xanthine  (cytoplasm)
   Genes: K6V26_RS19935 [WP_007655665.1]

46. Nucleoside-Diphosphate Kinase (ATP:GDP), EC 2.7.4.6
   ATP + GDP <=> ADP + GTP  (cytoplasm)
   Genes: HMPREF1076_RS21720 or ndk [WP_007657824.1]
   Rhea 27689; KEGG R00330; MetaNetX MNXR96119

47. Nucleoside-Diphosphate Kinase (ATP:DIDP), EC 2.7.4.6
   ATP + dIDP <=> ADP + dITP(4-)  (cytoplasm)
   Genes: ndk [WP_007657824.1]
   Rhea 30942; KEGG R03530; MetaNetX MNXR101934

48. Nucleoside-Diphosphate Kinase (ATP:UDP), EC 2.7.4.6
   ATP + UDP <=> ADP + UTP  (cytoplasm)
   Genes: 999418.3.4461_16.peg
   Rhea 25101; KEGG R00156; MetaNetX MNXR101935

49. CTP Synthase (NH3), EC 6.3.4.2
   ATP + Ammonium + UTP => ADP + CTP + 2 H+ + phosphate  (cytoplasm)
   Genes: HMPREF1076_RS21110 or K6V26_RS03500 [WP_004291426.1] or HMPREF1076_RS09965 or K6V26_RS02370 [WP_007653701.1]
   Rhea 16600; KEGG R00571; MetaNetX MNXR96944

50. UTPcytidine 5-phosphotransferase, EC 2.7.1.48
   Cytidine + UTP => CMP + H+ + UDP  (cytoplasm)
   Genes: HMPREF1076_RS03275
   MetaNetX MNXR73672

51. ribonucleoside-triphosphate reductase (UTP), EC 1.17.4.2
   Reduced thioredoxin + UTP => dUTP + H2O + Oxidized thioredoxin  (cytoplasm)
   Genes: HMPREF1076_RS15705 or K6V26_RS19935 [WP_007655665.1]
   KEGG R02023; MetaNetX MNXR104079

52. Uridine triphosphate:AMP phosphotransferase, EC 2.7.4.10
   AMP + UTP <=> ADP + UDP  (cytoplasm)
   Genes: 999418.3.5141_17.peg
   MetaNetX MNXR73615

53. ATP:nucleoside-phosphate phosphotransferase
   ATP + Nucleoside phosphate <=> ADP + Nucleoside diphosphate  (cytoplasm)
   Genes: HMPREF1076_RS21460 or WP_007657745.1

54. guanosine-3,5-bis(diphosphate) 3-diphosphatase, EC 3.1.7.2
   H2O + Guanosine 3,5-bis(diphosphate) => GDP + Diphosphate  (cytoplasm)
   Genes: HMPREF1076_RS01810
   MetaNetX MNXR69771

55. ribonucleoside-triphosphate reductase (ATP), EC 1.17.4.2
   ATP + Reduced thioredoxin => dATP + H2O + Oxidized thioredoxin  (cytoplasm)
   Genes: HMPREF1076_RS15705 or K6V26_RS19935 [WP_007655665.1]
   KEGG R02014; MetaNetX MNXR104070

56. ribonucleoside-triphosphate reductase (GTP), EC 1.17.4.2
   GTP + Reduced thioredoxin => dGTP + H2O + Oxidized thioredoxin  (cytoplasm)
   Genes: HMPREF1076_RS15705 or K6V26_RS19935 [WP_007655665.1]
   KEGG R02020; MetaNetX MNXR104073

57. Sulfate Adenylyltransferase, EC 2.7.7.4
   ATP + H+ + sulfate => 5-adenylyl sulfate(2-) + Diphosphate  (cytoplasm)
   Genes: 999418.3.3956_9.peg or 999418.3.3957_10.peg
   KEGG R00529; MetaNetX MNXR104240

58. Adenylyl-Sulfate Kinase, EC 2.7.1.25
   5-adenylyl sulfate(2-) + ATP => ADP + H+ + Phosphoadenosine phosphosulfate  (cytoplasm)
   Genes: 999418.3.3959.peg
   Rhea 24155; KEGG R00509; MetaNetX MNXR95159

59. Thymidine Kinase (ATP:Thymidine), EC 2.7.1.145, 2.7.1.21
   ATP + Thymidine => ADP + dTMP + H+  (cytoplasm)
   Genes: cysC [WP_007656948.1]
   KEGG R01567; MetaNetX MNXR104885

60. UMP Kinase, EC 2.7.4.14, 2.7.4.22, 2.7.4.4
   ATP + UMP <=> ADP + UDP  (cytoplasm)
   Genes: HMPREF1076_RS25085 or WP_007659038.1 or WP_007657745.1 or HMPREF1076_RS21460
   KEGG R00158; MetaNetX MNXR105118

61. Guanosine Aminohydrolase, EC 3.5.4.15
   Guanosine + H2O + H+ <=> Ammonium + xanthosine  (cytoplasm)
   Genes: HMPREF1076_RS20720
   KEGG R02145; MetaNetX MNXR105466

62. Xanthosine hydrolase, EC 3.2.2.8
   H2O + xanthosine => D-ribose + Xanthine  (cytoplasm)
   Genes: HMPREF1076_RS16225 or HMPREF1076_RS22835 or HMPREF1076_RS16260
   MetaNetX MNXR70077

63. ITPcytidine 5-phosphotransferase, EC 2.7.4.14
   Cytidine + ITP(3-) => CMP + H+ + IDP(3-)  (cytoplasm)
   Genes: HMPREF1076_RS13285 or cmk [WP_007654878.1] or HMPREF1076_RS09020 or K6V26_RS06930 [WP_007653382.1]
   MetaNetX MNXR73711

64. Nucleoside-Diphosphate Kinase (ATP:IDP), EC 2.7.4.6
   ATP + IDP(3-) <=> ADP + ITP(3-)  (cytoplasm)
   Genes: HMPREF1076_RS21720 or ndk [WP_007657824.1]
   Rhea 30350; KEGG R00722; MetaNetX MNXR101941

Genes: 999418.3.5141_17.peg, WP_007659038.1, HMPREF1076_RS25085, HMPREF1076_RS16695, HMPREF1076_RS06815, HMPREF1076_RS07350, HMPREF1076_RS24945, WP_007659003.1, WP_007656537.1, HMPREF1076_RS17990, WP_007655981.1, 999418.3.3959.peg, 999418.3.2589.peg, K6V26_RS20460, WP_009860189.1, K6V26_RS09875, HMPREF1076_RS18815, HMPREF1076_RS19205, HMPREF1076_RS21110, K6V26_RS03500, HMPREF1076_RS09965, K6V26_RS02370, HMPREF1076_RS03275, HMPREF1076_RS13285, cmk, HMPREF1076_RS09020, K6V26_RS06930, WP_007657745.1, HMPREF1076_RS21460, thiL, cysC, HMPREF1076_RS10585, HMPREF1076_RS09090, WP_007653414.1, 999418.3.100_17.peg, 999418.3.5100_17.peg, HMPREF1076_RS22835, HMPREF1076_RS16260, HMPREF1076_RS16225, 999418.3.2216_19.peg, 999418.3.4390_19.peg, 999418.3.4391_19.peg, HMPREF1076_RS21720, ndk, 999418.3.4461_16.peg, HMPREF1076_RS02315, HMPREF1076_RS01810, HMPREF1076_RS15705, K6V26_RS19935, 999418.3.3956_9.peg, 999418.3.3957_10.peg, 999418.3.2711_20.peg, HMPREF1076_RS20720

Subsystem: Nucleotide interconversion